17 > 6 > 1 > 2 > 40
Solanum tuberosum, MapMan bin assignment (Mercator4 v7, UniTato)

Identifier: 17.6.1.2.40
Parent bin: Protein biosynthesis > organellar translation machinery > mitochondrial ribosome biogenesis > large ribosomal subunit proteome

Genes assigned to this bin (1):
- Soltu.DM.03G029060
